A KEGG organism pathway
Organism: Cinclus cinclus (white-throated dipper) (Eukaryotes > Animals > Birds > Passeriformes)
Derived from the reference map by orthology, which does not show that the pathway is active here.
Only part of this genome's gene assignments is listed here.

Reactions:
* Morphine (BAN) => Morphine-3-glucuronide. Morphine + UDP-glucuronate <=> Morphine-3-glucuronide + UDP (R08262, EC 2.4.1.17). Catalysed by glucuronosyltransferase: 134044512, 134052282, 134052283, 134052285, 134052286, 134052287, 134052288, 134052289, 134052348.
* Morphine (BAN) => Morphine-6-glucuronide. Morphine + UDP-glucuronate <=> Morphine-6-glucuronide + UDP (R08263, EC 2.4.1.17). Catalysed by glucuronosyltransferase: 134044512, 134052282, 134052283, 134052285, 134052286, 134052287, 134052288, 134052289, 134052348.
* Codeine (USP) => Codeine-6-glucuronide. UDP-glucuronate + Codeine <=> UDP + Codeine-6-glucuronide (R08261, EC 2.4.1.17). Catalysed by glucuronosyltransferase: 134044512, 134052282, 134052283, 134052285, 134052286, 134052287, 134052288, 134052289, 134052348.
* Tamoxifen (INN) => Tamoxifen N-oxide. Tamoxifen + Oxygen + NADPH + H+ <=> Tamoxifen N-oxide + NADP+ + H2O (R08266, EC 1.14.13.8). Catalysed by dimethylaniline monooxygenase (N-oxide forming) / hypotaurine monooxygenase: 134046501, FMO1 (134046571), 134046888, 134047038.
* Aldophosphamide => 4-Glutathionyl cyclophosphamide. Aldophosphamide + Glutathione <=> 4-Glutathionyl cyclophosphamide + H2O (R08280, EC 2.5.1.18). Catalysed by glutathione S-transferase: 134041657, 134042424, 134042425, 134042426, GSTO1 (134046117), MGST3 (134046693), 134050934, 134051000, 134054184; prostaglandin-H2 D-isomerase / glutathione transferase: HPGDS (134044571); glutathione S-transferase kappa 1: GSTK1 (134041125).
* Aldophosphamide => Alcophosphamide. Aldophosphamide + NADH + H+ <=> Alcophosphamide + NAD+ (R08281, EC 1.1.1.1). Catalysed by S-(hydroxymethyl)glutathione dehydrogenase / alcohol dehydrogenase: 134044564; alcohol dehydrogenase 1/7: 134044561, 134044562, 134044563.
* Aldophosphamide => Carboxyphosphamide. Aldophosphamide + NAD+ + H2O <=> Carboxyphosphamide + NADH + H+ (R08282, EC 1.2.1.5). Catalysed by aldehyde dehydrogenase (NAD(P)+): 134044943, 134045066.
* Aldophosphamide => Carboxyphosphamide. Aldophosphamide + NADP+ + H2O <=> Carboxyphosphamide + NADPH + H+ (R08283, EC 1.2.1.5). Catalysed by aldehyde dehydrogenase (NAD(P)+): 134044943, 134045066.
* 2-Phenyl-1,3-propanediol monocarbamate => 3-Carbamoyl-2-phenylpropionaldehyde. 2-Phenyl-1,3-propanediol monocarbamate + NAD+ <=> 3-Carbamoyl-2-phenylpropionaldehyde + NADH + H+ (R08306, EC 1.1.1.1). Catalysed by S-(hydroxymethyl)glutathione dehydrogenase / alcohol dehydrogenase: 134044564; alcohol dehydrogenase 1/7: 134044561, 134044562, 134044563.
* 3-Carbamoyl-2-phenylpropionaldehyde => 3-Carbamoyl-2-phenylpropionic acid. 3-Carbamoyl-2-phenylpropionaldehyde + NAD+ + H2O <=> 3-Carbamoyl-2-phenylpropionic acid + NADH + H+ (R08307, EC 1.2.1.5). Catalysed by aldehyde dehydrogenase (NAD(P)+): 134044943, 134045066.
* 4-Hydroxy-5-phenyltetrahydro-1,3-oxazin-2-one => 5-Phenyl-1,3-oxazinane-2,4-dione. 4-Hydroxy-5-phenyltetrahydro-1,3-oxazin-2-one + NAD+ <=> 5-Phenyl-1,3-oxazinane-2,4-dione + NADH + H+ (R08310, EC 1.1.1.1). Catalysed by S-(hydroxymethyl)glutathione dehydrogenase / alcohol dehydrogenase: 134044564; alcohol dehydrogenase 1/7: 134044561, 134044562, 134044563.
* Didemethylcitalopram => Citalopram aldehyde. Didemethylcitalopram + H2O + Oxygen <=> Citalopram aldehyde + Ammonia + Hydrogen peroxide (R08348, EC 1.4.3.4). Catalysed by monoamine oxidase: 134057929, 134057930.
* Citalopram aldehyde => Citalopram propionic acid. Citalopram aldehyde + H2O + Oxygen <=> Citalopram propionic acid + Hydrogen peroxide (R08349, EC 1.2.3.1). Catalysed by aldehyde oxidase: AOX1 (134047126).
* Demethylcitalopram => Citalopram aldehyde. Demethylcitalopram + Oxygen + H2O <=> Citalopram aldehyde + Methylamine + Hydrogen peroxide (R08347, EC 1.4.3.4). Catalysed by monoamine oxidase: 134057929, 134057930.
* Citalopram (USP/INN) => Citalopram aldehyde. Citalopram + Oxygen + H2O <=> Citalopram aldehyde + Dimethylamine + Hydrogen peroxide (R08346, EC 1.4.3.4). Catalysed by monoamine oxidase: 134057929, 134057930.

Name of this pathway: Drug metabolism - cytochrome P450 - Cinclus cinclus (white-throated dipper)
KEGG pathway ccic00982
Class: Metabolism > Xenobiotics biodegradation and metabolism
